# Protein translocation > chloroplast > thylakoid membrane SRP insertion system > SRP43-SRP54 transit complex

Organism: Cardamine hirsuta
Source: MapMan bin assignment (PLAZA 5.0)

Protein translocation > chloroplast > thylakoid membrane SRP insertion system > SRP43-SRP54 transit complex > component cpSRP43 (1):
- CARHR142840

Protein translocation > chloroplast > thylakoid membrane SRP insertion system > SRP43-SRP54 transit complex > component cpSRP54 (1):
- CARHR209330

Identifier: 23.1.7.3
Parent bin: Protein translocation > chloroplast > thylakoid membrane SRP insertion system
Child terms with annotated genes: Protein translocation > chloroplast > thylakoid membrane SRP insertion system > SRP43-SRP54 transit complex > component cpSRP43 (1); Protein translocation > chloroplast > thylakoid membrane SRP insertion system > SRP43-SRP54 transit complex > component cpSRP54 (1)
